Organism: Gimesia benthica. Proteins placed by automatic annotation (unreviewed entries).

Sub-pathway: pyridoxine 5'-phosphate from D-erythrose 4-phosphate
Step 3 of 5: phosphoserine transaminase (EC 2.6.1.52). Genes: serC (F1728_28810, A0A6I6AMH0)
  4-(phosphooxy)-L-threonine + 2-oxoglutarate = (R)-3-hydroxy-2-oxo-4-phosphooxybutanoate + L-glutamate [RHEA:16573]
  O-phospho-L-serine + 2-oxoglutarate = 3-phosphooxypyruvate + L-glutamate [RHEA:14329]
Step 5 of 5: pyridoxine 5'-phosphate synthase (EC 2.6.99.2). Genes: pdxJ (F1728_25990, A0A6I6AI08)
  3-amino-2-oxopropyl phosphate + 1-deoxy-D-xylulose 5-phosphate = pyridoxine 5'-phosphate + phosphate + 2 H2O + H(+) [RHEA:15265]

Pathway: pyridoxine 5'-phosphate biosynthesis (cofactor biosynthesis) in Gimesia benthica.
